Gut microbiome atlas model msp_0575: Citrate cycle (TCA cycle)
Organism: [Eubacteriaceae] bacterium CHKCI004 & [Eubacterium] sp. An3 (metagenomic species pangenome msp_0575)
8 reactions.
The model file names no subsystems; reactions are grouped by the subsystem or pathway that their identifiers have in BiGG, VMH, KEGG or MetaCyc, so a group may be only a fragment of its pathway.

1. Oxalosuccinate:NADP+ oxidoreductase (decarboxylating) (rxn00199), EC 1.1.1.42
   H+ + Oxalosuccinate -> CO2 + 2-Oxoglutarate  (cytosol)

2. Pyruvate:carbon-dioxide ligase (ADP-forming) (rxn00250), EC 6.4.1.1
   ATP + Pyruvate + H2CO3 <-> ADP + Phosphate + Oxaloacetate + H+  (cytosol)

3. Citrate oxaloacetate-lyase ((pro-3S)-CH2COO- -> acetyl-CoA) (rxn00256), EC 2.3.3.1, 2.3.3.3, 4.1.3.7
   H2O + Acetyl-CoA + Oxaloacetate -> CoA + H+ + Citrate  (cytosol)

4. citrate hydro-lyase (rxn00974), EC 4.2.1.3, 4.2.1.4
   Citrate <-> H2O + cis-Aconitate  (cytosol)

5. isocitrate hydro-lyase (rxn01388), EC 4.2.1.3
   Isocitrate <-> H2O + cis-Aconitate  (cytosol)

6. (S)-Malate hydro-lyase (rxn00799), EC 4.2.1.2
   L-Malate <-> H2O + Fumarate  (cytosol)

7. Succinate:ubiquinone oxidoreductase (rxn06109), EC 1.3.5.1
   Succinate + Q <-> Fumarate + QH2  (cytosol)

8. Isocitrate:NADP+ oxidoreductase (decarboxylating) (rxn01387), EC 1.1.1.42
   NADPH + H+ + Oxalosuccinate -> NADP + Isocitrate  (cytosol)